Organism: Hydrogenovibrio crunogenus SP-41, genome GCF_004786015.1 (Gammaproteobacteria); 7 of 9 orthologous groups of one pathway present.

- FolE2, GTP cyclohydrolase II (COG1469; EC 3.5.4.16): GHNINEIG_RS09860 (WP_135796497.1, 315 aa)
- NIF3, GTP cyclohydrolase II (COG0327; EC 3.5.4.16): GHNINEIG_RS05235 (WP_135795671.1, 246 aa)
- FolB, Dihydroneopterin aldolase (COG1539; EC 4.1.2.25): GHNINEIG_RS09585 (WP_135796445.1, 120 aa)
- FolK, 7,8-dihydro-6-hydroxymethylpterin-pyrophosphokinase (COG0801; EC 2.7.6.3): GHNINEIG_RS08075 (WP_135796170.1, 170 aa)
- FolP, Dihydropteroate synthase (COG0294; EC 2.5.1.15): GHNINEIG_RS04345 (WP_223260937.1, 275 aa)
- FolC, Folylpolyglutamate synthase/Dihydrofolate synthase (COG0285; EC 6.3.2.12;EC 6.3.2.17): GHNINEIG_RS04310 (WP_135795503.1, 425 aa)
- FolA, Dihydrofolate reductase (COG0262; EC 1.5.1.3): GHNINEIG_RS03020 (WP_135795275.1, 175 aa)
Not found in this genome: FolE (COG0302), PhoA (COG1785)

Pathway or system: Folate biosynthesis.
